Organism: Planotetraspora phitsanulokensis. Proteins placed by automatic annotation (unreviewed entries).

Sub-pathway: (S)-malate from isocitrate
Step 2 of 2: malate synthase (EC 2.3.3.9). Genes: aceB (Pph01_38140, A0A8J3XG79)
  glyoxylate + acetyl-CoA + H2O = (S)-malate + CoA + H(+) [RHEA:18181]

Pathway: glyoxylate cycle (carbohydrate metabolism) in Planotetraspora phitsanulokensis.
